# RNA processing > pre-mRNA splicing > U6-associated LSm accessory ribonucleoprotein complex > component LSm3

Organism: Schrenkiella parvula
Source: MapMan bin assignment (PLAZA 5.0)

Genes assigned to this bin (2):
- Sp5g31990
- Sp1g18830

Identifier: 16.2.3.3
Parent bin: RNA processing > pre-mRNA splicing > U6-associated LSm accessory ribonucleoprotein complex
